Organism: Mus musculus (translated from human by orthology)
Evidence: text mining, prediction, high-throughput screens or automatic expansion of pathway diagrams; not curated as such by hand

Text-mined or predicted regulation:
Esr1 (Estrogen receptor) induces transcription of [this gene product] [ExTRI; PMID 19383985]
Transcription factors without a cited paper, each regulates transcription of [this gene product]: Cebpa, E2f1, Egr1, Ets1, Mitf, Sox2 [PAZAR, DoRothEA confidence D]; Hmgn3, Rfx2, Srebf2, Thap1 [ReMap, DoRothEA confidence D]; Tfap2c [ENCODE-proximal, PAZAR, DoRothEA confidence D]

Target: Otub1
Identifier: Q7TQI3
Protein name: Ubiquitin thioesterase OTUB1